Organism: Herbaspirillum seropedicae SmR1. Proteins placed by automatic annotation (unreviewed entries).

Sub-pathway: pyridoxal 5'-phosphate from pyridoxine 5'-phosphate
Step 1 of 1: pyridoxal 5'-phosphate synthase (EC 1.4.3.5). Genes: pdxH (Hsero_0682, D8IZ81)
  pyridoxine 5'-phosphate + O2 = pyridoxal 5'-phosphate + H2O2 [RHEA:15149]
  pyridoxamine 5'-phosphate + O2 + H2O = pyridoxal 5'-phosphate + H2O2 + NH4(+) [RHEA:15817]

Pathway: pyridoxal 5'-phosphate salvage (cofactor metabolism) in Herbaspirillum seropedicae SmR1.
